7-cyano-7-deazaguanine biosynthesis in Cecembia lonarensis LW9

Class: Purine metabolism. Proteins placed by automatic annotation (unreviewed entries).

Member: 6-carboxytetrahydropterin synthase (EC 4.1.2.50). Genes: B879_02585 (K1KXK3), B879_01915 (K1LZ83)
  7,8-dihydroneopterin 3'-triphosphate + H2O = 6-carboxy-5,6,7,8-tetrahydropterin + triphosphate + acetaldehyde + 2 H(+) [RHEA:27966]
Member: 7-carboxy-7-deazaguanine synthase (EC 4.3.99.3). Genes: queE (B879_01921, K1KZ25)
  6-carboxy-5,6,7,8-tetrahydropterin + H(+) = 7-carboxy-7-carbaguanine + NH4(+) [RHEA:27974]
